Hexose metabolism in Roseburia hominis A2-183

Class: Carbohydrate metabolism. Proteins placed by automatic annotation (unreviewed entries).

Member: aldose 1-epimerase (EC 5.1.3.3). Genes: RHOM_16095 (G2SYR6), RHOM_06055 (G2T1A0)
  alpha-D-glucose = beta-D-glucose [RHEA:10264]
